# beta-Lactam resistance - Xanthomonas albilineans
KEGG pathway xal01501
Organism: Xanthomonas albilineans (Prokaryotes > Bacteria > other Gammaproteobacteria > Xanthomonas)
The steps and any description are KEGG's general ones. This genome's genes are matched to them by orthology.
Class: Human Diseases > Drug resistance: antimicrobial

The beta-lactam antibiotics are the most widely used group of antibiotics, which exert their effect by interfering with the structural crosslinking of peptidoglycans in bacterial cell walls. Over the past decades, a rapid increase in the number of beta-lactam-resistant clinical isolates is observed. Bacterial resistance to beta-lactam antibiotics can be achieved by any of the following strategies: producing inactivating enzymes called beta-lactamases, altering the beta-lactam targets of penicillin-binding proteins (PBPs), reducing transport of beta-lactams into the periplasmic space via changes in porins, and using the mechanisms for exclusion of beta-lactams by way of efflux pumps. Resistance may result from intrinsic properties of organisms, through gene mutations, and through plasmid- and transposon-specified genes.

Interactions and regulation (reference wiring, genes placed by orthology)
UDPMurNAc(oyl-L-Ala-D-gamma-Glu-L-Lys-D-Ala-D-Ala) inhibits XALC_2440 [ampR].
XALC_2440 [ampR] represses expression of XALC_2200 [ampC].
nagZ indirectly inhibits bla1.
bla1 represses expression of PenP.
XALC_2200 [ampC] inhibits beta-Lactam antibiotics.
beta-Lactam antibiotics inhibits XALC_2354 [mrcA], mrdA, ftsI and the complex of XALC_1763 [acrB]/XALC_1110 [acrB]/XALC_2465 [acrB] + XALC_1762 [acrA]/XALC_1109 [acrA]/XALC_2466 [acrA] + tolC/XALC_2167 [oprM].
beta-Lactam antibiotics indirectly activates XALC_0379 [ampG].
beta-Lactam antibiotics activates blaR1.
blaR1 inhibits bla1.
XALC_0379 [ampG] indirectly activates nagZ.
nagZ indirectly inhibits XALC_2440 [ampR].
PenP inhibits beta-Lactam antibiotics.

Genes
XALC_0379: putative major facilitator superfamily mfs protein [K08218]
nagZ (XALC_2534): probable beta-n-acetylhexosaminidase protein [K01207; EC 3.2.1.52]
XALC_2440: putative transcriptional regulator, lysr family transcription regulator protein [K17850]
XALC_2200: putative beta-lactamase protein [K01467; EC 3.5.2.6]
blaR1 (XALC_2316): putative blar1 antirepressor protein [K02172]
bla1 (XALC_2317): putative transcriptional regulator, penicillinase repressor transcription regulator protein [K02171]
PenP (XALC_2439): putative beta-lactamase class a protein [K17836; EC 3.5.2.6]
XALC_1762: probable membrane fusion protein. [K03585]
XALC_1109: probable membrane fusion protein. [K03585]
XALC_2466: probable membrane-fusion protein [K03585]
XALC_1763: probable rnd superfamily protein [K18138]
XALC_1110: probable rnd superfamily protein [K18138]
XALC_2465: probable rnd superfamily protein [K18138]
XALC_2167: probable outer membrane efflux protein [K18139]
tolC (XALC_0747): probable outer membrane efflux protein. [K12340]
XALC_2354: putative penicillin binding protein [K05366; EC 2.4.99.28, 3.4.16.4]
mrdA (XALC_0808): probable penicillin-binding protein. [K05515; EC 3.4.16.4]
ftsI (XALC_2819): probable cell division protein ftsi [K03587; EC 3.4.16.4]

Modules complete in this genome
beta-Lactam resistance, Bla system (M00627)
